Glycerolipid metabolism in Virgibacillus siamensis Marseille P2607
Subsystem of EMBL GEMs Virgibacillus siamensis Marseille P2607, a genome-scale metabolic model of Virgibacillus siamensis Marseille P2607. It holds 3 reactions and 6 genes.
The model file names no subsystems; reactions are grouped by the subsystem or pathway that their identifiers have in BiGG, VMH, KEGG or MetaCyc, so a group may be only a fragment of its pathway.

- D-Glyceraldehyde + H+ + NADPH => Glycerol + NADP+ in the cytosol. Alcohol dehydrogenase  glycerol  NADP (EC 1.1.1.72), encoded by WP_077326816.1 or WP_077329869.1.
- ATP + Dihydroxyacetone => ADP + Dihydroxyacetone phosphate + H+ in the cytosol. Dihydroxyacetone kinase (EC 2.7.1.29), encoded by WP_077327973.1 or WP_077328025.1.
- D-Glyceraldehyde + H2O + NAD+ => (R)-Glycerate + 2 H+ + NADH in the cytosol. D-Glyceraldehyde dehydrogenase (EC 1.2.1.3), encoded by WP_077328090.1 or WP_077329145.1.

Genes: WP_077326816.1, WP_077329869.1, WP_077327973.1, WP_077328025.1, WP_077328090.1, WP_077329145.1